Riboflavin biosynthesis in Thermococcus cleftensis

Class: Cofactor biosynthesis. Proteins placed by automatic annotation (unreviewed entries).

Sub-pathway: 5-amino-6-(D-ribitylamino)uracil from GTP
Step 1 of 4: GTP cyclohydrolase II (EC 3.5.4.25). Genes: ribA (CL1_0043, I3ZRC4)
  GTP + 4 H2O = 2,5-diamino-6-hydroxy-4-(5-phosphoribosylamino)-pyrimidine + formate + 2 phosphate + 3 H(+) [RHEA:23704]

Sub-pathway: riboflavin from 2-hydroxy-3-oxobutyl phosphate and 5-amino-6-(D-ribitylamino)uracil
Step 1 of 2: 6,7-dimethyl-8-ribityllumazine synthase (EC 2.5.1.78). Genes: ribH (CL1_0042, I3ZRC3)
  (2S)-2-hydroxy-3-oxobutyl phosphate + 5-amino-6-(D-ribitylamino)uracil = 6,7-dimethyl-8-(1-D-ribityl)lumazine + phosphate + 2 H2O + H(+) [RHEA:26152]

Not placed at a step:
Other members. Genes: CL1_0045 (I3ZRC6)
